Organism: Massilia glaciei. Proteins placed by automatic annotation (unreviewed entries).

Member: glucose-1-phosphate adenylyltransferase (EC 2.7.7.27). Genes: glgC (C7C56_002315, A0A2U2I6M9)
  alpha-D-glucose 1-phosphate + ATP + H(+) = ADP-alpha-D-glucose + diphosphate [RHEA:12120]
Member: starch synthase (EC 2.4.1.21). Genes: glgA (C7C56_002320, A0A2U2I6I0)
  [(1->4)-alpha-D-glucosyl](n) + ADP-alpha-D-glucose = [(1->4)-alpha-D-glucosyl](n+1) + ADP + H(+) [RHEA:18189]
Other members. Genes: glgB (C7C56_002305, A0A2U2I6F3)

Pathway: glycogen biosynthesis (glycan biosynthesis) in Massilia glaciei.
